# Xanthomonas translucens CIX162

Carbohydrate-active enzymes of this genome, by CAZy family (locus or protein name [GenBank protein]).
Taxonomy ID: 343
Lineage: cellular organisms; Bacteria; Pseudomonadati; Pseudomonadota; Gammaproteobacteria; Lysobacterales; Lysobacteraceae; Xanthomonas; group; Xanthomonas translucens
Glycoside Hydrolases (GH) in 79 proteins; GlycosylTransferases (GT) in 47 proteins; Polysaccharide Lyases (PL) in 1 proteins; Carbohydrate Esterases (CE) in 4 proteins; Carbohydrate-Binding Modules (CBM) in 16 proteins

GH2 (4): MO327_06050 [WLA13404.1]; MO327_03920 [WLA13044.1]; MO327_06060 [WLA13406.1]; MO327_13705 [WLA11268.1]
GH3 (6): MO327_06055 [WLA13405.1]; MO327_02110 [WLA12729.1]; MO327_11515 [WLA14238.1]; MO327_19755 [WLA12324.1]; MO327_13885 (NagZ) [WLA11300.1]; MO327_12120 (fragment) [WLA14248.1]
GH4 (1): MO327_01995 (fragment) [WLA12706.1]
GH5 (3): MO327_00770 [WLA12496.1]; MO327_00760 [WLA12494.1]; MO327_00765 [WLA12495.1]
GH5+CBM2 (1): MO327_17680 [WLA11972.1]
GH9 (1): MO327_12540 [WLA11055.1]
GH10 (2): MO327_19710 [WLA14324.1]; MO327_19720 [WLA12317.1]
GH13 (3): MO327_02575 (TreS) [WLA12812.1]; MO327_04165 [WLA13085.1]; MO327_02870 (TreY) [WLA12856.1]
GH15 (2): MO327_05335 [WLA13279.1]; MO327_19185 [WLA12232.1]
GH18 (1): MO327_06070 [WLA13408.1]
GH20 (1): MO327_06065 [WLA13407.1]
GH23 (3): MO327_03965 [WLA13051.1]; MO327_17695 [WLA11975.1]; MO327_08060 [WLA13761.1]
GH23+CBM50 (2): MO327_15700 [WLA11625.1]; MO327_13005 [WLA11137.1]
GH28 (2): MO327_12425 [WLA11034.1]; MO327_03100 [WLA12898.1]
GH29 (2): MO327_06075 [WLA13409.1]; MO327_13980 [WLA11318.1]
GH30 (2): MO327_17770 [WLA14302.1]; MO327_13710 [WLA14262.1]
GH31 (1): MO327_10235 [WLA10661.1]
GH33 (1): MO327_05660 [WLA13335.1]
GH35 (3): MO327_06030 [WLA13400.1]; MO327_01975 (fragment) [WLA12702.1]; MO327_01980 (fragment) [WLA12703.1]
GH37 (1): MO327_17690 (TreA) [WLA11974.1]
GH42 (1): MO327_17765 [WLA11985.1]
GH43 (2): MO327_19690 [WLA12315.1]; MO327_12605 [WLA11068.1]
GH43+CBM91 (2): MO327_00350 [WLA12423.1]; MO327_19760 [WLA14325.1]
GH51 (1): MO327_14065 [WLA11334.1]
GH67 (1): MO327_19775 [WLA12327.1]
GH73 (1): MO327_09525 (FlgJ) [WLA14023.1]
GH77 (1): MO327_02875 (MalQ) [WLA12857.1]
GH89 (1): MO327_03925 [WLA13045.1]
GH92 (1): MO327_06035 [WLA13401.1]
GH94 (1): MO327_19545 [WLA12293.1]
GH97 (1): MO327_14090 [WLA11339.1]
GH98+CBM35 (1): MO327_03305 [WLA12936.1]
GH103 (3): MO327_03110 (MltB) [WLA12900.1]; MO327_00700 [WLA12488.1]; MO327_12020 [WLA10965.1]
GH108 (1): MO327_08330 [WLA13805.1]
GH113 (1): MO327_16590 [WLA11770.1]
GH121 (1): MO327_12610 [WLA11069.1]
GH125 (1): MO327_06040 [WLA13402.1]
GH127 (1): MO327_06990 [WLA13575.1]
GH144 (1): MO327_10840 [WLA10764.1]
GH146 (2): MO327_12590 [WLA11065.1]; MO327_14095 [WLA11340.1]
GH186 (1): MO327_19880 [WLA12347.1]
GHnc (2): MO327_14145 [WLA11350.1]; MO327_15265 (MltG) [WLA11552.1]
GHnc+GH13 (1): MO327_02570 [WLA12811.1]
GT2 (14): MO327_06295 [WLA13449.1]; MO327_18710 [WLA12153.1]; MO327_16600 [WLA14290.1]; MO327_16985 [WLA11843.1]; MO327_19450 [WLA12275.1]; MO327_02485 [WLA12798.1]; MO327_16960 (fragment) [WLA11838.1]; MO327_16610 [WLA11773.1]; MO327_09820 [WLA14080.1]; MO327_17595 [WLA11958.1]; MO327_14910 [WLA11489.1]; MO327_02910 (MdoH) [WLA12863.1]; MO327_19245 [WLA12240.1]; MO327_17530 [WLA11945.1]
GT2+GT2 (2): MO327_16980 [WLA11842.1]; MO327_09415 [WLA14215.1]
GT2+GTnc (1): MO327_14775 [WLA11463.1]
GT4 (5): MO327_09860 [WLA14088.1]; MO327_15825 [WLA11642.1]; MO327_04305 [WLA13109.1]; MO327_11755 [WLA10921.1]; MO327_09855 [WLA14087.1]
GT5 (1): MO327_02890 (GlgA) [WLA12859.1]
GT9 (1): MO327_15650 [WLA11617.1]
GT19 (1): MO327_07450 (LpxB) [WLA13650.1]
GT20 (2): MO327_19565 (fragment) [WLA12296.1]; MO327_05330 (OtsA) [WLA13278.1]
GT26 (1): MO327_11730 [WLA10916.1]
GT28 (1): MO327_03685 (MurG) [WLA13003.1]
GT30 (1): MO327_04320 (WaaA) [WLA13112.1]
GT41 (1): MO327_16345 [WLA11729.1]
GT51 (4): MO327_06290 (MtgA) [WLA13448.1]; MO327_15110 (PbpC) [WLA11524.1]; MO327_04620 [WLA13163.1]; MO327_14770 (MrcB) [WLA11462.1]
GT70 (1): MO327_11740 (fragment) [WLA10918.1]
GT84 (1): MO327_18690 [WLA12149.1]
GT84+GH189+GH94 (1): MO327_14940 [WLA11495.1]
GT94 (1): MO327_11750 [WLA10920.1]
GT119 (2): MO327_03680 (FtsW) [WLA13002.1]; MO327_03090 (RodA) [WLA12896.1]
GT121 (2): MO327_02480 [WLA12797.1]; MO327_04310 [WLA13110.1]
GT138 (1): MO327_07175 [WLA13604.1]
GTnc (2): MO327_16635 [WLA11778.1]; MO327_02475 [WLA12796.1]
PL4 (1): MO327_04090 [WLA13072.1]
CE8 (1): MO327_12415 (fragment) [WLA11032.1]
CE9 (1): MO327_03955 (NagA) [WLA13049.1]
CE11 (1): MO327_03715 (LpxC) [WLA13009.1]
CE20 (1): MO327_19770 [WLA12326.1]
CBM13+CBM13 (1): MO327_14655 [WLA11441.1]
CBM48+GH13 (5): MO327_02860 (GlgX) [WLA12855.1]; MO327_02880 (TreZ) [WLA14138.1]; MO327_02580 (GlgB) [WLA12813.1]; MO327_08945 (GlgX) [WLA13918.1]; MO327_02885 [WLA12858.1]
CBM50 (4): MO327_02450 [WLA12791.1]; MO327_02245 [WLA12752.1]; MO327_05860 [WLA13366.1]; MO327_08845 [WLA13901.1]